Organism: Mus musculus

Inferred computationally, by protein orthology, from the curated human pathway; names of forms and residue numbers follow that pathway's proteins.

Steps in order:

Step 1. chylomicron remnant:apoE complex + LDLR => chylomicron remnant:apoE:LDLR complex
Reaction: LDLR [plasma membrane] + chylomicron remnant:apoE complex [extracellular region] -> chylomicron remnant:apoE:LDLR complex [plasma membrane]
Activated by: LIPC [extracellular matrix]
Where:
  chylomicron remnant:apoE complex = complex of chylomicron remnant, APOE
  chylomicron remnant = complex of 2 CHOL, ApoB-48:TG:PL complex, 3 CHEST, APOE, 50 TAGs
  CHOL = cholesterol
  ApoB-48:TG:PL complex = complex of 60 PL, APOB(28-2179), 40 TAGs
  PL = phospholipid
  TAGs = triglyceride
  CHEST = cholesteryl ester
  chylomicron remnant:apoE:LDLR complex = complex of chylomicron remnant:apoE complex, LDLR
PMID: 8300609
Follows, from another pathway: chylomicron remnant + apoE => chylomicron remnant:apoE complex; Recycling of LDLR to plasma membrane
Followed by: step 2

Step 2. chylomicron remnant:apoE:LDLR complex [plasma membrane] => chylomicron remnant:apoE:LDLR complex [clathrin-coated vesicle] (LDLRAP1-dependent)
Reaction: chylomicron remnant:apoE:LDLR complex [plasma membrane] -> chylomicron remnant:apoE:LDLR complex [clathrin-coated endocytic vesicle membrane]
Activated by: Ldlrap1 [plasma membrane]
PMID: 8300609

Genes (5): Apob, Apoe, Ldlr, Ldlrap1, Lipc

These steps make up the pathway: Chylomicron clearance
Reactome R-MMU-8964026; GO: chylomicron remnant clearance (GO:0034382)

Parent pathway: Plasma lipoprotein clearance

PMID: 14748717